Citrate cycle (TCA cycle) in Aeromonas bestiarum
Subsystem of Aeromonas_bestiarum_S14_bc14_testmultiplegenomes (TheMEMOLab/SalmonMicrobialGenomeAtlas_SMGA), a genome-scale metabolic model of Aeromonas bestiarum. It holds 11 reactions and 10 genes.
The model file names no subsystems; reactions are grouped by the subsystem or pathway that their identifiers have in BiGG, VMH, KEGG or MetaCyc, so a group may be only a fragment of its pathway.

- NAD+ + L-Malate <=> H+ + NADH + Oxaloacetate in the cytosol. S malate NAD plus oxidoreductase (EC 1.1.1.299, 1.1.1.37), encoded by Aeromonas_bestiarum_S14_bc14__testmultiplegenomes.RAST.CDS.1186.
- H2O + Acetyl-CoA + Oxaloacetate => H+ + CoA + Citrate in the cytosol. acetyl CoA oxaloacetate C acetyltransferase thioester hydrolysing (EC 2.3.3.1, 2.3.3.16, 2.3.3.3), encoded by Aeromonas_bestiarum_S14_bc14__testmultiplegenomes.RAST.CDS.3101.
- Citrate <=> H2O + Cis-Aconitate in the cytosol. citrate hydro lyase cis aconitate forming (EC 4.2.1.3, 4.2.1.4), encoded by Aeromonas_bestiarum_S14_bc14__testmultiplegenomes.RAST.CDS.65.
- Isocitrate <=> H2O + Cis-Aconitate in the cytosol. isocitrate hydro lyase cis aconitate forming (EC 4.2.1.3), encoded by Aeromonas_bestiarum_S14_bc14__testmultiplegenomes.RAST.CDS.65.
- ATP + CoA + Succinate <=> ADP + Phosphate + Succinyl-CoA in the cytosol. Succinate CoA ligase ADP forming (EC 6.2.1.5), encoded by Aeromonas_bestiarum_S14_bc14__testmultiplegenomes.RAST.CDS.3093 and Aeromonas_bestiarum_S14_bc14__testmultiplegenomes.RAST.CDS.3092.
- Succinyl-CoA + Dihydrolipoamide <=> CoA + S-Succinyldihydrolipoamide in the cytosol. succinyl CoA enzyme N6 dihydrolipoyllysine S succinyltransferase (EC 2.3.1.61), encoded by Aeromonas_bestiarum_S14_bc14__testmultiplegenomes.RAST.CDS.3094.
- 3-Carboxy-1-hydroxypropyl-ThPP + Lipoamide <=> Thiamine diphosphate + S-Succinyldihydrolipoamide in the cytosol. R03316 (EC 1.2.4.2), encoded by Aeromonas_bestiarum_S14_bc14__testmultiplegenomes.RAST.CDS.3095.
- H+ + Thiamine diphosphate + 2-Oxoglutarate => CO2 + 3-Carboxy-1-hydroxypropyl-ThPP in the cytosol. R00621 (EC 1.2.4.2), encoded by Aeromonas_bestiarum_S14_bc14__testmultiplegenomes.RAST.CDS.3095.
- L-Malate <=> H2O + Fumarate in the cytosol. S malate hydro lyase fumarate forming (EC 4.2.1.2), encoded by Aeromonas_bestiarum_S14_bc14__testmultiplegenomes.RAST.CDS.4018 or Aeromonas_bestiarum_S14_bc14__testmultiplegenomes.RAST.CDS.3020.
- NADP+ + Isocitrate <=> H+ + NADPH + Oxalatosuccinate(3-) in the cytosol. Isocitrate NADP plus oxidoreductase (EC 1.1.1.42), encoded by Aeromonas_bestiarum_S14_bc14__testmultiplegenomes.RAST.CDS.2056.
- H+ + Oxalatosuccinate(3-) => CO2 + 2-Oxoglutarate in the cytosol. oxalosuccinate carboxy lyase 2 oxoglutarate forming (EC 1.1.1.42, 4.1.1.-), encoded by Aeromonas_bestiarum_S14_bc14__testmultiplegenomes.RAST.CDS.2056.

Genes: Aeromonas_bestiarum_S14_bc14__testmultiplegenomes.RAST.CDS.2056, Aeromonas_bestiarum_S14_bc14__testmultiplegenomes.RAST.CDS.1186, Aeromonas_bestiarum_S14_bc14__testmultiplegenomes.RAST.CDS.3101, Aeromonas_bestiarum_S14_bc14__testmultiplegenomes.RAST.CDS.3093, Aeromonas_bestiarum_S14_bc14__testmultiplegenomes.RAST.CDS.3092, Aeromonas_bestiarum_S14_bc14__testmultiplegenomes.RAST.CDS.3095, Aeromonas_bestiarum_S14_bc14__testmultiplegenomes.RAST.CDS.4018, Aeromonas_bestiarum_S14_bc14__testmultiplegenomes.RAST.CDS.3020, Aeromonas_bestiarum_S14_bc14__testmultiplegenomes.RAST.CDS.65, Aeromonas_bestiarum_S14_bc14__testmultiplegenomes.RAST.CDS.3094